# Bacterial secretion system - Lacinutrix venerupis
KEGG pathway lvn03070
Organism: Lacinutrix venerupis (Prokaryotes > Bacteria > Bacteroidota > Lacinutrix)
Projected from a reference pathway through KEGG orthologs, so not all of it need apply to this organism.
Class: Environmental Information Processing > Membrane transport

[Genes]
- BWR22_03185: hypothetical protein [K12340]
- BWR22_13120: hypothetical protein [K12340]
- BWR22_12335: transporter [K12340]
- BWR22_04400: protein translocase subunit SecDF [K12257]
- BWR22_11440: preprotein translocase subunit SecE [K03073]
- BWR22_12420: preprotein translocase subunit SecG [K03075]
- BWR22_03960: preprotein translocase subunit SecY [K03076]
- BWR22_10350: preprotein translocase subunit YajC [K03210]
- BWR22_05880: membrane protein insertase YidC [K03217]
- secA (BWR22_10615): preprotein translocase subunit SecA [K03070; EC 7.4.2.8]
- BWR22_10700: signal recognition particle-docking protein FtsY [K03110]
- BWR22_04050: signal recognition particle protein [K03106; EC 3.6.5.4]
- BWR22_00875: Sec-independent protein translocase TatA [K03116]
- BWR22_13220: Sec-independent protein translocase TatA [K03116]
- BWR22_10420: twin arginine-targeting protein translocase TatC [K03118]
